iAZ900 (YeastsModels): Nitrogen Metabolism
Organism: Saccharomyces cerevisiae S288C
3 reactions and 4 genes.

reaction | equation | compartment | EC | gene rule | PMID
nitrilase | 2 H2O + Indole 3 acetonitrile => Indole 3 acetate + Ammonium | cytosol | 3.5.5.1 | NIT1 or NIT3 or NIT2 | -
urea carboxylase | ATP + Bicarbonate + Urea <=> ADP + Allophanate + H + Phosphate | cytosol | 6.3.4.6 | DUR12 | -
allophanate hydrolase | Allophanate + 3 H + H2O => 2 CO2 + 2 Ammonium | cytosol | 3.5.1.54 | DUR12 | -

Genes: DUR12, NIT1, NIT3, NIT2